# Scarb2
Organism: Rattus norvegicus (translated from human by orthology)
Identifier: P27615
Protein name: Lysosome membrane protein 2

Regulation collected from pathway and interaction resources:
- A0A0G2JSI8 regulates transcription of Scarb2 [HTRIdb; PMID 20610535]
- F7EYG9 induces transcription of Scarb2 [TRRUST, DoRothEA confidence D; PMID 17998316]
- Spi1 induces transcription of Scarb2 [RegNetwork, TRED, TRRUST, DoRothEA confidence A; PMID 8007948]